Translation factors in Peptoniphilus harei NCTC13077

Genome GCF_900638565.1 (Tissierellia); 10 of 21 orthologous groups present.

- TufA, Translation elongation factor EF-Tu, a GTPase (COG0050): EL281_RS01065 (WP_126438857.1, 397 aa), EL281_RS05215 (WP_126439442.1, 397 aa)
- Pth, Peptidyl-tRNA hydrolase (COG0193; EC 3.1.1.29): EL281_RS05995 (WP_126439539.1, 189 aa)
- PrfA, Protein chain release factor RF1 (COG0216): EL281_RS04135 (WP_126439300.1, 355 aa)
- Efp, Translation elongation factor P (EF-P)/translation initiation factor 5A (eIF-5A) (COG0231): EL281_RS03310 (WP_005955873.1, 185 aa)
- Tsf, Translation elongation factor EF-Ts (COG0264): EL281_RS04150 (WP_126439302.1, 214 aa)
- InfC, Translation initiation factor IF-3 (COG0290): EL281_RS05655 (WP_164753389.1, 175 aa)
- InfA, Translation initiation factor IF-1 (COG0361): EL281_RS06840 (WP_005957367.1, 72 aa)
- FusA, Translation elongation factor EF-G, a GTPase (COG0480): EL281_RS00390 (WP_000691736.1, 639 aa), EL281_RS02840 (WP_126439101.1, 686 aa), EL281_RS05220 (WP_070700163.1, 691 aa)
- InfB, Translation initiation factor IF-2, a GTPase (COG0532): EL281_RS04205 (WP_126439309.1, 753 aa)
- PrfB, Protein chain release factor PrfB (COG1186): EL281_RS02915 (WP_070701979.1, 371 aa)
Not found in this genome: SUI1 (COG0023), SUI2 (COG1093), GCD2 (COG1184), eRF1 (COG1503), GCD7 (COG1601), TIF6 (COG1976), EFB1 (COG2092), SelB (COG3276), PrfC (COG4108), TEF1 (COG5256), GCD11 (COG5257)
